One subsystem of Gut microbiome atlas model msp_1991, a genome-scale metabolic model of unclassified Lachnospiraceae (metagenomic species pangenome msp_1991): 19 reactions.
The model file names no subsystems; reactions are grouped by the subsystem or pathway that their identifiers have in BiGG, VMH, KEGG or MetaCyc, so a group may be only a fragment of its pathway.

- ATP + CoA + Acetate + H+ => PPi + AMP + Acetyl-CoA in the cytosol. Acetate:CoA ligase (AMP-forming) (EC 6.2.1.1), no gene assigned.
- 2-Phospho-D-glycerate <=> H2O + Phosphoenolpyruvate in the cytosol. 2-Phospho-D-glycerate hydro-lyase (EC 4.2.1.11), no gene assigned.
- ADP + Phosphoenolpyruvate => ATP + Pyruvate in the cytosol. ATP:pyruvate O2-phosphotransferase (EC 2.7.1.40), no gene assigned.
- Pyruvate + TPP + H+ => CO2 + 2-Hydroxyethyl-ThPP in the cytosol. pyruvate:thiamin diphosphate acetaldehydetransferase (EC 1.2.4.1, 2.2.1.6, 4.1.1.1), no gene assigned.
- NADH + Pyruvate + H+ => NAD + L-Lactate in the cytosol. (S)-Lactate:NAD+ oxidoreductase (EC 1.1.1.27), no gene assigned.
- CoA + Pyruvate + 2 Oxidizedferredoxin => CO2 + Acetyl-CoA + 2 H+ + 2 Reducedferredoxin in the cytosol. pyruvate:ferredoxin 2-oxidoreductase (CoA-acetylating) (EC 1.2.7.1), no gene assigned.
- NADP + Ethanol <=> NADPH + H+ + Acetaldehyde in the cytosol. Ethanol:NADP+ oxidoreductase (EC 1.1.1.2, 1.1.1.71), no gene assigned.
- NAD + Ethanol <=> NADH + H+ + Acetaldehyde in the cytosol. Ethanol:NAD+ oxidoreductase (EC 1.1.1.1, 1.1.1.71), no gene assigned.
- Glyceraldehyde3-phosphate <=> Glycerone-phosphate in the cytosol. D-Glyceraldehyde-3-phosphate ketol-isomerase (EC 5.3.1.1), no gene assigned.
- NAD + Phosphate + Glyceraldehyde3-phosphate <=> NADH + 1,3-Bisphospho-D-glycerate in the cytosol. D-Glyceraldehyde-3-phosphate:NAD+ oxidoreductase(phosphorylating) (EC 1.2.1.12, 1.2.1.13, 1.2.1.59), no gene assigned.
- 2-Phospho-D-glycerate <=> 3-Phosphoglycerate in the cytosol. 2-Phospho-D-glycerate 2,3-phosphomutase (EC 5.4.2.1, 5.4.2.4), no gene assigned.
- ATP + beta-D-Glucose => ADP + beta-D-Glucose 6-phosphate in the cytosol. ATP:D-glucose 6-phosphotransferase (EC 2.7.1.1, 2.7.1.2), no gene assigned.
- D-glucose-6-phosphate <=> beta-D-Glucose 6-phosphate in the cytosol. alpha-D-Glucose 6-phosphate ketol-isomerase (EC 5.1.3.15, 5.3.1.9), no gene assigned.
- beta-D-Glucose 6-phosphate <=> D-fructose-6-phosphate in the cytosol. beta-D-Glucose 6-phosphate ketol-isomerase (EC 5.3.1.9), no gene assigned.
- D-Glucose + H+ + Protein N-pros-phosphohistidine => D-glucose-6-phosphate + Protein histidine in the cytosol. Protein-N(pai)-phosphohistidine:sugar N(pai)-phosphotransferase (EC 2.7.1.69), no gene assigned.
- H+ + Salicin + Protein N-pros-phosphohistidine => Salicin-6P + Protein histidine in the cytosol. Protein-N(pai)-phosphohistidine:sugar N(pai)-phosphotransferase (EC 2.7.1.69), no gene assigned.
- H2O + Salicin-6P => beta-D-Glucose 6-phosphate + Saligenin in the cytosol. Salicin 6-phosphate glucohydrolase (EC 3.2.1.86), no gene assigned.
- H+ + Ursin + Protein N-pros-phosphohistidine => Arbutin-6P + Protein histidine in the cytosol. Protein-N(pai)-phosphohistidine:sugar N(pai)-phosphotransferase (EC 2.7.1.69), no gene assigned.
- H2O + Arbutin-6P => Quinol + beta-D-Glucose 6-phosphate in the cytosol. Arbutin 6-phosphate glucohydrolase (EC 3.2.1.86), no gene assigned.

Subsystem: Glycolysis / Gluconeogenesis